Organism: Erwinia psidii. Proteins placed by automatic annotation (unreviewed entries).

Sub-pathway: 2-hydroxy-3-oxobutyl phosphate from D-ribulose 5-phosphate
Step 1 of 1: 3,4-dihydroxy-2-butanone-4-phosphate synthase (EC 4.1.99.12). Genes: ribB (EB241_09970, A0A3N6TTE1)
  D-ribulose 5-phosphate = (2S)-2-hydroxy-3-oxobutyl phosphate + formate + H(+) [RHEA:18457]

Sub-pathway: 5-amino-6-(D-ribitylamino)uracil from GTP
Step 1 of 4: GTP cyclohydrolase II (EC 3.5.4.25). Genes: ribA (EB241_08165, A0A3N6SJ38)
  GTP + 4 H2O = 2,5-diamino-6-hydroxy-4-(5-phosphoribosylamino)-pyrimidine + formate + 2 phosphate + 3 H(+) [RHEA:23704]
Step 2 of 4: diaminohydroxyphosphoribosylaminopyrimidine deaminase (EC 3.5.4.26); 5-amino-6-(5-phosphoribosylamino)uracil reductase (EC 1.1.1.193). Genes: ribD (EB241_03125, A0A3N6TVZ0)
  2,5-diamino-6-hydroxy-4-(5-phosphoribosylamino)-pyrimidine + H2O + H(+) = 5-amino-6-(5-phospho-D-ribosylamino)uracil + NH4(+) [RHEA:21868]
  5-amino-6-(5-phospho-D-ribitylamino)uracil + NADP(+) = 5-amino-6-(5-phospho-D-ribosylamino)uracil + NADPH + H(+) [RHEA:17845]

Sub-pathway: riboflavin from 2-hydroxy-3-oxobutyl phosphate and 5-amino-6-(D-ribitylamino)uracil
Step 1 of 2: 6,7-dimethyl-8-ribityllumazine synthase (EC 2.5.1.78). Genes: ribH (EB241_03120, A0A3N6SKV1)
  (2S)-2-hydroxy-3-oxobutyl phosphate + 5-amino-6-(D-ribitylamino)uracil = 6,7-dimethyl-8-(1-D-ribityl)lumazine + phosphate + 2 H2O + H(+) [RHEA:26152]
Step 2 of 2: riboflavin synthase (EC 2.5.1.9). Genes: EB241_04800 (A0A3N6V1Z0)
  2 6,7-dimethyl-8-(1-D-ribityl)lumazine + H(+) = 5-amino-6-(D-ribitylamino)uracil + riboflavin [RHEA:20772]

Pathway: riboflavin biosynthesis (cofactor biosynthesis) in Erwinia psidii.
